A KEGG organism pathway
Organism: Pseudomonas azotoformans (Prokaryotes > Bacteria > other Gammaproteobacteria > Pseudomonas)
The steps and any description are KEGG's general ones. This genome's genes are matched to them by orthology.

Reactions:
  UDP-glucose => UDP-glucuronate. UDP-glucose + H2O + 2 NAD+ <=> UDP-glucuronate + 2 NADH + 2 H+ (R00286, EC 1.1.1.22). Catalysed by UDPglucose 6-dehydrogenase: AYR47_19440, AYR47_22480.
  L-Galactose => L-Galactono-1,4-lactone. L-Galactose + NAD+ <=> L-Galactono-1,4-lactone + NADH + H+ (R07675, EC 1.1.1.122). Catalysed by D-threo-aldose 1-dehydrogenase: AYR47_19650.
  D-Glucarate <=> 5-Dehydro-4-deoxy-D-glucarate. D-Glucarate <=> 5-Dehydro-4-deoxy-D-glucarate + H2O (R02752, EC 4.2.1.40). Catalysed by glucarate dehydratase: gudD (AYR47_27960).
  5-Dehydro-4-deoxy-D-glucarate <=> 2,5-Dioxopentanoate. 5-Dehydro-4-deoxy-D-glucarate <=> 2,5-Dioxopentanoate + H2O + CO2 (R02279, EC 4.2.1.41). Catalysed by 5-dehydro-4-deoxyglucarate dehydratase: AYR47_11570.
  2,5-Dioxopentanoate <=> 2-Oxoglutarate. 2,5-Dioxopentanoate + NADP+ + H2O <=> 2-Oxoglutarate + NADPH + H+ (R00264, EC 1.2.1.26). Catalysed by 2,5-dioxopentanoate dehydrogenase: AYR47_18585, AYR47_23125.
  D-Glucarate <=> 2-Dehydro-3-deoxy-D-glucarate. D-Glucarate <=> 2-Dehydro-3-deoxy-D-glucarate + H2O (R08056, EC 4.2.1.40). Catalysed by glucarate dehydratase: gudD.
  D-Galacturonate => D-Galactaro-1,5-lactone. D-Galacturonate + NAD+ <=> D-Galactaro-1,5-lactone + NADH + H+ (R10841, EC 1.1.1.203). Catalysed by uronate dehydrogenase: AYR47_17475.
  L-Arabinonate <=> 2-Dehydro-3-deoxy-L-arabinonate. L-Arabinonate <=> 2-Dehydro-3-deoxy-L-arabinonate + H2O (R02522, EC 4.2.1.25). Catalysed by L-arabonate dehydrase: AYR47_18570.
  D-Galactarate <=> 5-Dehydro-4-deoxy-D-glucarate. D-Galactarate <=> 5-Dehydro-4-deoxy-D-glucarate + H2O (R05608, EC 4.2.1.42). Catalysed by galactarate dehydratase: garD (AYR47_11585).

The pathway described above: Ascorbate and aldarate metabolism - Pseudomonas azotoformans
KEGG pathway pazo00053
Class: Metabolism > Carbohydrate metabolism
